(R,R)-butane-2,3-diol biosynthesis in Oenococcus oeni PSU-1

Class: Polyol metabolism. Proteins placed by automatic annotation (unreviewed entries).

Sub-pathway: (R,R)-butane-2,3-diol from pyruvate
Step 2 of 3: acetolactate decarboxylase (EC 4.1.1.5). Genes: OEOE_1704 (Q04DC2)
  (2S)-2-acetolactate + H(+) = (R)-acetoin + CO2 [RHEA:21580]
